Biosynthesis of siderophore group nonribosomal peptides - Sporomusa sphaeroides
KEGG pathway ssph01053
Organism: Sporomusa sphaeroides (Prokaryotes > Bacteria > other Bacillota > Sporomusa)
The steps and any description are KEGG's general ones. This genome's genes are matched to them by orthology.
Class: Metabolism > Metabolism of terpenoids and polyketides

Genes
- dltA_1 (SPSPH_007900): (GenBank) D-alanine--D-alanyl carrier protein ligase [K12239; EC 6.2.1.69]
- dltA_2 (SPSPH_007940): (GenBank) D-alanine--D-alanyl carrier protein ligase [K12240; EC 6.2.1.69]
